Organism: Carica papaya
Source: MapMan bin assignment (PLAZA 5.0)

Scaffold nucleoporin (1):
Cpa.g.sc182.8

Scaffold nucleoporin (1):
Cpa.g.sc19.181

MapMan bin: Protein translocation > nucleus > nucleocytoplasmic transport > nuclear pore complex (NPC) > linker subcomplex
Identifier: 23.5.1.1.3
Parent bin: Protein translocation > nucleus > nucleocytoplasmic transport > nuclear pore complex (NPC)
Child terms with annotated genes: Protein translocation > nucleus > nucleocytoplasmic transport > nuclear pore complex (NPC) > linker subcomplex > scaffold nucleoporin (NUP93) (1); Protein translocation > nucleus > nucleocytoplasmic transport > nuclear pore complex (NPC) > linker subcomplex > scaffold nucleoporin (NUP88) (1)
